CTP biosynthesis via de novo pathway in Halovulum marinum

Class: Pyrimidine metabolism. Proteins placed by automatic annotation (unreviewed entries).

Sub-pathway: UDP from UMP (UMPK route)
Step 1 of 1: UMP kinase (EC 2.7.4.22). Genes: pyrH (GE300_09970, A0A6L5Z1Q6)
  UMP + ATP = UDP + ADP [RHEA:24400]

Sub-pathway: CTP from UDP
Step 2 of 2: CTP synthase (glutamine hydrolyzing) (EC 6.3.4.2). Genes: pyrG (GE300_09310, A0A6L5YZV9)
  UTP + L-glutamine + ATP + H2O = CTP + L-glutamate + ADP + phosphate + 2 H(+) [RHEA:26426]
  L-glutamine + H2O = L-glutamate + NH4(+) [RHEA:15889]
  UTP + NH4(+) + ATP = CTP + ADP + phosphate + 2 H(+) [RHEA:16597]
